Organism: Echinochloa crus-galli

Inferred computationally, by protein orthology, from the curated rice pathway; names of forms and residue numbers follow that pathway's proteins.

Steps (the source gives no order; links and order are inferred where one step's product is used by another):

1. Expression of ELF3 (ABA-independent)
Outputs: Homologues of ELF3
Location: nucleoplasm
Where:
  Homologues of ELF3 = any of scaffold46.162, scaffold11.129, scaffold86.57
Leads to: step 2

2. Expression of PRR37 (ABA-independent)
Outputs: Homologues of PRR37
Location: nucleoplasm
Negative regulators: Homologues of ELF3 | Mild drought [cytosol]
Where:
  Homologues of PRR37 = any of scaffold2.4, scaffold1.1842
Leads to: step 5, step 6

3. Expression of MADS50 (ABA-independent)
Outputs: Homologues of MADS50
Location: nucleoplasm
Where:
  Homologues of MADS50 = any of scaffold104.29, scaffold52.245
Leads to: step 5, step 6

4. Expression of OsGI (ABA-independent)
Outputs: Homologues of OsGI
Location: nucleoplasm
Activators (+): Mild drought [cytosol]
Where:
  Homologues of OsGI = any of scaffold4.28, scaffold63.213, scaffold36.388
Leads to: step 5, step 6

5. Expression of Ehd1 (ABA-independent)
Outputs: Homologues of Ehd1
Location: nucleoplasm
Activators (+): Homologues of MADS50 | Homologues of OsGI
Negative regulators: Homologues of PRR37
Where:
  Homologues of Ehd1 = any of scaffold192.49, scaffold165.207
Leads to: step 8

6. Expression of Hd1 (ABA-independent)
Outputs: Homologues of Hd1
Location: nucleoplasm
Activators (+): Homologues of PRR37
Negative regulators: Homologues of MADS50 | Homologues of OsGI
Where:
  Homologues of Hd1 = any of scaffold30.290, scaffold387.43, scaffold227.71
Leads to: step 8

7. Expression of Ghd7 (ABA-independent)
Outputs: scaffold158.42
Location: nucleoplasm
Leads to: step 8

8. Expression of florigens (ABA-independent)
Outputs: Homologues of Hd3a
Location: nucleoplasm
Activators (+): Homologues of Ehd1
Negative regulators: scaffold158.42 | Homologues of Hd1
Where:
  Homologues of Hd3a = any of scaffold3.80, scaffold10.311, scaffold34.455

Participating genes (19): scaffold1.1842, scaffold10.311, scaffold104.29, scaffold11.129, scaffold158.42, scaffold165.207, scaffold192.49, scaffold2.4, scaffold227.71, scaffold3.80, scaffold30.290, scaffold34.455, scaffold36.388, scaffold387.43, scaffold4.28, scaffold46.162, scaffold52.245, scaffold63.213, scaffold86.57

Pathway: Drought escape (DE) via ABA-independent pathway
Plant Reactome R-ECG-9928946

Part of: Mild drought